Butanoate metabolism - Mycolicibacterium arabiense
KEGG pathway marz00650
Organism: Mycolicibacterium arabiense (Prokaryotes > Bacteria > Actinomycetota > Mycolicibacterium)
Derived from the reference map by orthology, which does not show that the pathway is active here.
Class: Metabolism > Carbohydrate metabolism

## GABA (gamma-Aminobutyrate) shunt (module M00027, complete in this genome)
1) L-Glutamate => 4-Aminobutanoate. L-Glutamate <=> 4-Aminobutanoate + CO2 (R00261, EC 4.1.1.15). Catalysed by glutamate decarboxylase: MARA_26800.
2) 4-Aminobutanoate <=> Succinate semialdehyde. 4-Aminobutanoate + 2-Oxoglutarate <=> Succinate semialdehyde + L-Glutamate (R01648, EC 2.6.1.19). Catalysed by 4-aminobutyrate aminotransferase: MARA_35460; 4-aminobutyrate aminotransferase / (S)-3-amino-2-methylpropionate transaminase / 5-aminovalerate transaminase: gabT (MARA_14910).
3) Succinate semialdehyde => Succinate. Succinate semialdehyde + NAD+ + H2O <=> Succinate + NADH + H+ (R00713, EC 1.2.1.16). Catalysed by succinate-semialdehyde dehydrogenase / glutarate-semialdehyde dehydrogenase: MARA_25100, MARA_25900, MARA_51630. Alternatively: Succinate semialdehyde + NADP+ + H2O <=> Succinate + NADPH + H+ (R00714, EC 1.2.1.16, 1.2.1.79). Catalysed by succinate-semialdehyde dehydrogenase / glutarate-semialdehyde dehydrogenase: MARA_25100, MARA_25900, MARA_51630.

## Ketone body biosynthesis, acetyl-CoA => acetoacetate/3-hydroxybutyrate/acetone (module M00088, partly present)
1) Acetyl-CoA <=> Acetoacetyl-CoA. 2 Acetyl-CoA <=> CoA + Acetoacetyl-CoA (R00238, EC 2.3.1.9). Catalysed by acetyl-CoA C-acetyltransferase: MARA_09680, MARA_20810, MARA_20850, MARA_29820, MARA_35380, MARA_48610, MARA_50140, MARA_51110, MARA_51730, MARA_53960, MARA_57030.
2) Acetoacetyl-CoA + Acetyl-CoA => (S)-3-Hydroxy-3-methylglutaryl-CoA. Reaction R01978. No gene is listed for this step.
3) (S)-3-Hydroxy-3-methylglutaryl-CoA => Acetoacetate + Acetyl-CoA. (S)-3-Hydroxy-3-methylglutaryl-CoA <=> Acetyl-CoA + Acetoacetate (R01360, EC 4.1.3.4). Catalysed by hydroxymethylglutaryl-CoA lyase: MARA_22730.
4) Acetoacetate <=> (R)-3-Hydroxybutanoate. (R)-3-Hydroxybutanoate + NAD+ <=> Acetoacetate + NADH + H+ (R01361, EC 1.1.1.30). Catalysed by 3-hydroxybutyrate dehydrogenase: MARA_47500.
5) From the product of step 3: Acetoacetate => Acetone. Reaction R01366. No gene is listed for this step.

## Further reactions
* Acetoacetate => Acetoacetyl-CoA. ATP + Acetoacetate + CoA <=> AMP + Diphosphate + Acetoacetyl-CoA (R01357, EC 6.2.1.16). Catalysed by acetoacetyl-CoA synthetase: MARA_33010.
* Succinate <=> Fumarate. Quinone + Succinate <=> Hydroquinone + Fumarate (R02164, EC 1.3.5.1). Catalysed by succinate dehydrogenase flavoprotein subunit: sdhA_1 (MARA_25830), sdhA_2 (MARA_35200); succinate dehydrogenase iron-sulfur subunit: sdhB (MARA_25840), MARA_35210; succinate dehydrogenase cytochrome b subunit: sdhC (MARA_25810); succinate dehydrogenase membrane anchor subunit: MARA_25820.
* (R)-Malate <=> Pyruvate. (R)-Malate + NAD+ <=> Pyruvate + CO2 + NADH + H+ (R00215, EC 1.1.1.83). Catalysed by tartrate dehydrogenase/decarboxylase / D-malate dehydrogenase: MARA_34940, MARA_35750.
* Pyruvate => (S)-2-Acetolactate. (S)-2-Acetolactate + CO2 <=> 2 Pyruvate (R00226, EC 2.2.1.6). Catalysed by acetolactate synthase I/II/III large subunit: ilvB (MARA_19510), MARA_20670, MARA_40070, MARA_60930; acetolactate synthase I/III small subunit: ilvH (MARA_19500).
* (R)-Acetoin <=> (R,R)-Butane-2,3-diol. (R,R)-Butane-2,3-diol + NAD+ <=> (R)-Acetoin + NADH + H+ (R02946, EC 1.1.1.4). Catalysed by (R,R)-butanediol dehydrogenase / meso-butanediol dehydrogenase / diacetyl reductase: MARA_56020; meso-butanediol dehydrogenase / (S,S)-butanediol dehydrogenase / diacetyl reductase: MARA_56030.
* Diacetyl => (R)-Acetoin. (R)-Acetoin + NAD+ <=> Diacetyl + NADH + H+ (R02855, EC 1.1.1.303). Catalysed by (R,R)-butanediol dehydrogenase / meso-butanediol dehydrogenase / diacetyl reductase: MARA_56020; meso-butanediol dehydrogenase / (S,S)-butanediol dehydrogenase / diacetyl reductase: MARA_56030.
* Diacetyl => (S)-Acetoin. Diacetyl + NADH + H+ <=> (S)-Acetoin + NAD+ (R09078, EC 1.1.1.304). Catalysed by meso-butanediol dehydrogenase / (S,S)-butanediol dehydrogenase / diacetyl reductase: MARA_56030.
* (S)-Acetoin <=> (S,S)-Butane-2,3-diol. (S,S)-Butane-2,3-diol + NAD+ <=> (S)-Acetoin + NADH + H+ (R03707, EC 1.1.1.76). Catalysed by meso-butanediol dehydrogenase / (S,S)-butanediol dehydrogenase / diacetyl reductase: MARA_56030.
* Pyruvate => Acetyl-CoA. 2 Reduced ferredoxin + Acetyl-CoA + CO2 + 2 H+ <=> 2 Oxidized ferredoxin + Pyruvate + CoA (R01196, EC 1.2.7.11). Catalysed by 2-oxoglutarate/2-oxoacid ferredoxin oxidoreductase subunit alpha: MARA_59640; 2-oxoglutarate/2-oxoacid ferredoxin oxidoreductase subunit beta: MARA_59650.
* Butanal => Butanoyl-CoA. Butanal + CoA + NAD+ <=> Butanoyl-CoA + NADH + H+ (R01172, EC 1.2.1.10). Catalysed by acetaldehyde dehydrogenase (acetylating): MARA_45350; acetaldehyde dehydrogenase: MARA_21760, MARA_48400.
* Crotonoyl-CoA <=> (S)-3-Hydroxybutanoyl-CoA. (S)-3-Hydroxybutanoyl-CoA <=> Crotonoyl-CoA + H2O (R03026, EC 4.2.1.17). Catalysed by enoyl-CoA hydratase: MARA_13340, MARA_19960, MARA_53920, MARA_58900; 3-hydroxyacyl-CoA dehydrogenase / enoyl-CoA hydratase / 3-hydroxybutyryl-CoA epimerase: MARA_50150.
* (S)-3-Hydroxybutanoyl-CoA <=> Acetoacetyl-CoA. (S)-3-Hydroxybutanoyl-CoA + NAD+ <=> Acetoacetyl-CoA + NADH + H+ (R01975, EC 1.1.1.35). Catalysed by 3-hydroxyacyl-CoA dehydrogenase / enoyl-CoA hydratase / 3-hydroxybutyryl-CoA epimerase: MARA_50150.
* (S)-3-Hydroxybutanoyl-CoA <=> Acetoacetyl-CoA. (S)-3-Hydroxybutanoyl-CoA + NADP+ <=> Acetoacetyl-CoA + NADPH + H+ (R01976, EC 1.1.1.157). Catalysed by 3-hydroxybutyryl-CoA dehydrogenase: fadB2 (MARA_31650), MARA_39670.
* (S)-3-Hydroxybutanoyl-CoA <=> (R)-3-Hydroxybutanoyl-CoA (R03276, EC 5.1.2.3). Catalysed by 3-hydroxyacyl-CoA dehydrogenase / enoyl-CoA hydratase / 3-hydroxybutyryl-CoA epimerase: MARA_50150.
* meso-2,3-Butanediol <=> (S)-Acetoin. meso-2,3-Butanediol + NAD+ <=> (S)-Acetoin + NADH + H+ (R10504, EC 1.1.1.-). Catalysed by (R,R)-butanediol dehydrogenase / meso-butanediol dehydrogenase / diacetyl reductase: MARA_56020.
* meso-2,3-Butanediol <=> (R)-Acetoin. meso-2,3-Butanediol + NAD+ <=> (R)-Acetoin + NADH + H+ (R10505, EC 1.1.1.-). Catalysed by meso-butanediol dehydrogenase / (S,S)-butanediol dehydrogenase / diacetyl reductase: MARA_56030.

## Compounds on the reference map, across all species
Pyruvate; Acetyl-CoA; L-Glutamate; 2-Oxoglutarate; Succinate; Succinyl-CoA; Fumarate; Methanol; Butanoyl-CoA; Acetoacetate; Acetone; Succinate semialdehyde; Butanoic acid; Acetoacetyl-CoA; 4-Aminobutanoate; (S)-3-Hydroxy-3-methylglutaryl-CoA; (R)-Malate; Diacetyl; (R)-Acetoin; Crotonoyl-CoA; 4-Hydroxybutanoic acid; (R)-3-Hydroxybutanoate; (S)-3-Hydroxybutanoyl-CoA; Maleic acid; Butanal; (S)-Acetoin; Propan-2-ol; Vinylacetyl-CoA; Glutaconyl-1-CoA; Butanoylphosphate; 2-Hydroxyglutarate; (R,R)-Butane-2,3-diol; (S,S)-Butane-2,3-diol; 2-Hydroxyglutaryl-CoA; (R)-3-Hydroxybutanoyl-CoA; (R)-3-((R)-3-Hydroxybutanoyloxy)butanoate; (S)-2-Acetolactate; 1-Butanol; Poly-beta-hydroxybutyrate; 3-Butynoate; 3-Butyn-1-al; 3-Butyn-1-ol; 4-Hydroxybutyryl-CoA; Methyl acetate; meso-2,3-Butanediol; Propane; Butane

## Modules complete in this genome
* GABA (gamma-Aminobutyrate) shunt (M00027)

## Related pathways
* Glycolysis / Gluconeogenesis; Citrate cycle (TCA cycle); Alanine, aspartate and glutamate metabolism; Arginine and proline metabolism; Pyruvate metabolism; Vitamin B6 metabolism
